Glutathione redox reactions I

Organism: Pisum sativum
Source: Plant Reactome R-PSA-1119437

Inferred computationally, by protein orthology, from the curated rice pathway; names of forms and residue numbers follow that pathway's proteins.

Part of: Cofactor biosyntheses

Steps in order:

Reaction 1: glutathione peroxidase
H2O2 + 2 GSH -> GSSG + 2 H2O
Location: cytosol
Catalysed by: Glutathione peroxidase., glutathione peroxidase activity (EC 1.11.1.9)
Where:
  GSH = glutathionate(1-)
  GSSG = glutathione disulfide(2-)
  Glutathione peroxidase. = any of Homologues of glutathione peroxidase domain containing protein (LOC_OS03G24380.1), KIW84_060724, Homologues of glutathione peroxidase domain containing protein (LOC_OS04G46960.1), Psat7g006120
  Homologues of glutathione peroxidase domain containing protein (LOC_OS03G24380.1) = any of Psat6g061240, Psat3g020440, Psat3g065600
  Homologues of glutathione peroxidase domain containing protein (LOC_OS04G46960.1) = any of Psat7g032560, Psat7g032600
Leads to: step 2

Reaction 2: Glutathione-disulfide reductase
GSSG + NADPH + H+ -> 2 GSH + NADP+
Location: cytosol
Catalysed by: Glutathione-disulfide reductase., glutathione-disulfide reductase (NADPH) activity (EC 1.8.1.7)
Where:
  Glutathione-disulfide reductase. = any of KIW84_012465, GR
Leads to: step 1

Participating genes (9): GR, KIW84_012465, KIW84_060724, Psat3g020440, Psat3g065600, Psat6g061240, Psat7g006120, Psat7g032560, Psat7g032600